RNA homeostasis > plastidial mRNA homeostasis > ribonucleoprotein *(CP33a)
Solanum tuberosum, MapMan bin assignment (Mercator4 v7, UniTato)

Identifier: 16.4.3
Parent bin: RNA homeostasis > plastidial mRNA homeostasis

Genes assigned to this bin (1):
- Soltu.DM.01G002660
